# Chromatin organisation > post-translational histone modification > histone acetylation > NuA4 histone acetyltransferase complex > TINTIN module

Organism: Populus trichocarpa
Source: MapMan bin assignment (PLAZA 5.0)

Chromatin organisation > post-translational histone modification > histone acetylation > NuA4 histone acetyltransferase complex > TINTIN module > component EAF7 (2):
LOC18101464 LOC18102632

Chromatin organisation > post-translational histone modification > histone acetylation > NuA4 histone acetyltransferase complex > TINTIN module > methylation reader component MRG (3):
LOC7483086, Potri.002G122500, LOC7464894

Identifier: 12.3.1.1.3
Parent bin: Chromatin organisation > post-translational histone modification > histone acetylation > NuA4 histone acetyltransferase complex
Child terms with annotated genes: Chromatin organisation > post-translational histone modification > histone acetylation > NuA4 histone acetyltransferase complex > TINTIN module > component EAF7 (2); Chromatin organisation > post-translational histone modification > histone acetylation > NuA4 histone acetyltransferase complex > TINTIN module > methylation reader component MRG (3)
